Organism: Mucilaginibacter gossypii. Proteins placed by automatic annotation (unreviewed entries).

Sub-pathway: D-xylulose 5-phosphate from L-arabinose (bacterial route)
Step 1 of 3: L-arabinose isomerase (EC 5.3.1.4). Genes: araA (SAMN05192573_104285, A0A1G7W3G5)
  beta-L-arabinopyranose = L-ribulose [RHEA:14821]

Pathway: L-arabinose degradation via L-ribulose (carbohydrate degradation) in Mucilaginibacter gossypii.
